Pentose phosphate pathway - Candidatus Improbicoccus pseudotrichonymphae
KEGG pathway ips00030
Organism: Candidatus Improbicoccus pseudotrichonymphae (Prokaryotes > Bacteria > Clostridia > Improbicoccus)
Genes are placed on KEGG's reference pathway by orthology. The organism may not use every step.
Class: Metabolism > Carbohydrate metabolism

[Pentose phosphate pathway (Pentose phosphate cycle) (module M00004, partly present)]
1) beta-D-Glucose 6-phosphate => D-Glucono-1,5-lactone 6-phosphate. Reaction R02736 or R10907. No gene is listed for this step.
2) D-Glucono-1,5-lactone 6-phosphate => 6-Phospho-D-gluconate. Reaction R02035. No gene is listed for this step.
3) 6-Phospho-D-gluconate => D-Ribulose 5-phosphate. Reaction R01528 or R10221. No gene is listed for this step.
4) D-Ribulose 5-phosphate <=> D-Xylulose 5-phosphate (R01529, EC 5.1.3.1). Catalysed by ribulose-phosphate 3-epimerase: CfP315_0912.
5) From the product of step 3: D-Ribulose 5-phosphate <=> D-Ribose 5-phosphate. D-Ribose 5-phosphate <=> D-Ribulose 5-phosphate (R01056, EC 5.3.1.6). Catalysed by ribose 5-phosphate isomerase B: CfP315_0579.
6) D-Ribose 5-phosphate + D-Xylulose 5-phosphate <=> Sedoheptulose 7-phosphate + D-Glyceraldehyde 3-phosphate. Sedoheptulose 7-phosphate + D-Glyceraldehyde 3-phosphate <=> D-Ribose 5-phosphate + D-Xylulose 5-phosphate (R01641, EC 2.2.1.1). Catalysed by transketolase: CfP315_0830, CfP315_0850.
7) Sedoheptulose 7-phosphate + D-Glyceraldehyde 3-phosphate <=> D-Erythrose 4-phosphate + D-Fructose 6-phosphate. Reaction R08575. No gene is listed for this step.
8) D-Erythrose 4-phosphate + D-Xylulose 5-phosphate <=> D-Fructose 6-phosphate + D-Glyceraldehyde 3-phosphate. D-Fructose 6-phosphate + D-Glyceraldehyde 3-phosphate <=> D-Erythrose 4-phosphate + D-Xylulose 5-phosphate (R01067, EC 2.2.1.1). Catalysed by transketolase: CfP315_0830, CfP315_0850.
9) D-Fructose 6-phosphate <=> alpha-D-Glucose 6-phosphate. alpha-D-Glucose 6-phosphate <=> D-Fructose 6-phosphate (R13199, EC 5.3.1.9). Catalysed by glucose-6-phosphate isomerase: CfP315_0642.
10) alpha-D-Glucose 6-phosphate <=> beta-D-Glucose 6-phosphate (R02739, EC 5.3.1.9). Catalysed by glucose-6-phosphate isomerase: CfP315_0642.

[Formaldehyde assimilation, ribulose monophosphate pathway (module M00345, partly present)]
1) D-Ribulose 5-phosphate + Formaldehyde <=> D-arabino-Hex-3-ulose 6-phosphate. Reaction R05338. No gene is listed for this step.
2) D-arabino-Hex-3-ulose 6-phosphate <=> D-Fructose 6-phosphate. Reaction R05339. No gene is listed for this step.
3) D-Fructose 6-phosphate => D-Fructose 1,6-bisphosphate. ATP + D-Fructose 6-phosphate <=> ADP + D-Fructose 1,6-bisphosphate (R00756, EC 2.7.1.11). Catalysed by 6-phosphofructokinase 1: CfP315_0855.
4) D-Fructose 1,6-bisphosphate <=> D-Glyceraldehyde 3-phosphate. D-Fructose 1,6-bisphosphate <=> Glycerone phosphate + D-Glyceraldehyde 3-phosphate (R01068, EC 4.1.2.13). Catalysed by fructose-bisphosphate aldolase, class II: CfP315_0408.

[Further reactions]
* D-Ribose 5-phosphate <=> 5-Phospho-alpha-D-ribose 1-diphosphate. ATP + D-Ribose 5-phosphate <=> AMP + 5-Phospho-alpha-D-ribose 1-diphosphate (R01049, EC 2.7.6.1). Catalysed by ribose-phosphate pyrophosphokinase: CfP315_0809.
* alpha-D-Glucose 6-phosphate <=> beta-D-Fructose 6-phosphate (R02740, EC 5.3.1.9). Catalysed by glucose-6-phosphate isomerase: CfP315_0642.
* alpha-D-Ribose 1-phosphate <=> D-Ribose 5-phosphate (R01057, EC 5.4.2.2). Catalysed by phosphoglucomutase: CfP315_0664.

[Modules complete in this genome]
* PRPP biosynthesis, ribose-5P => PRPP (M00005)
